# Primary immunodeficiency - Lynx rufus (bobcat)
KEGG pathway lruf05340
Organism: Lynx rufus (bobcat) (Eukaryotes > Animals > Mammals > Carnivora)
The steps and any description are KEGG's general ones. This genome's genes are matched to them by orthology.
Class: Human Diseases > Immune disease

## Genes
  ADA (124504156): adenosine deaminase [K01488; EC 3.5.4.4]
  CD40 (124504027): tumor necrosis factor receptor superfamily member 5 [K03160]
  CD40LG (124513966): tumor necrosis factor ligand superfamily member 5 [K03161]
  124503035: uracil-DNA glycosylase-like [K03648; EC 3.2.2.27]
  UNG (124518426): uracil-DNA glycosylase [K03648; EC 3.2.2.27]
  IL2RG (124521570): interleukin 2 receptor gamma [K05070]
  IL7R (124522249): interleukin 7 receptor [K05072]
  TNFRSF13B (124519468): tumor necrosis factor receptor superfamily member 13B [K05150]
  TNFRSF13C (124502144): tumor necrosis factor receptor superfamily member 13C [K05151]
  TAP1 (124528921): ATP-binding cassette, subfamily B (MDR/TAP), member 2 [K05653; EC 7.4.2.14]
  TAP2 (124528922): ATP-binding cassette, subfamily B (MDR/TAP), member 3 [K05654; EC 7.4.2.14]
  LCK (124515043): tyrosine-protein kinase Lck [K05856; EC 2.7.10.2]
  124504775: T-cell surface glycoprotein CD3 delta chain [K06450]
  124504771: T-cell surface glycoprotein CD3 epsilon chain [K06451]
  CD4 (124501369): T-cell surface glycoprotein CD4 [K06454]
  CD8A (124503530): T-cell surface glycoprotein CD8 alpha chain [K06458]
  CD8B (124503456): T-cell surface glycoprotein CD8 beta chain [K06459]
  CD19 (124517940): B-lymphocyte antigen CD19 [K06465]
  PTPRC (124510045): receptor-type tyrosine-protein phosphatase C [K06478; EC 3.1.3.48]
  CD79A (124511073): CD79A antigen [K06506]
  ICOS (124515305): inducible T-cell co-stimulator [K06713]
  IKBKG (124525847): NF-kappa-B essential modulator isoform X1 [K07210]
  124503321: tyrosine-protein kinase ZAP-70 [K07360; EC 2.7.10.2]
  BTK (124509577): tyrosine-protein kinase BTK isoform X1 [K07370; EC 2.7.10.2]
  BLNK (124507021): B-cell linker protein [K07371]
  CIITA (124517703): MHC class II transactivator-like isoform X1 [K08060; EC 2.7.11.1]
  RFX5 (124515457): regulatory factor X 5 [K08061]
  RFXANK (124523541): regulatory factor X-associated ankyrin-containing protein [K08062]
  RFXAP (124508332): regulatory factor X-associated protein [K08063]
  AIRE (124527329): autoimmune regulator [K10603]
  RAG1 (124506320): V(D)J recombination-activating protein 1 [K10628; EC 2.3.2.27]
  DCLRE1C (124501278): protein artemis-like isoform X1 [K10887; EC 3.1.-.-]
  RAG2 (124504702): recombination-activating protein 2 [K10988]
  AICDA (124502426): activation-induced cytidine deaminase [K10989; EC 3.5.4.38]
  JAK3 (124523034): tyrosine-protein kinase JAK3 isoform X1 [K11218; EC 2.7.10.2]
  ORAI1 (124518293): calcium release-activated calcium channel protein 1 [K16056]
